A pathway in Sus scrofa.

How the pathway is wired (the order is not curated; it follows the arrows of the diagram):
1. dNK cells {CD56+, CD16-} [decidual microenvironment] -- NCAM1 [decidual microenvironment]
2. dNK cells {CD56+, CD16-} [decidual microenvironment] -- CD16 dim (FCGR3A) [decidual microenvironment]
3. dNK cell {CD16-, CD56+} -- CD16 dim (FCGR3A)
4. FOXP3 [decidual microenvironment] -- Tregs {CD4+, CD25+, FoxP3+} [decidual microenvironment]
5. IL2RA [decidual microenvironment] -- Tregs {CD4+, CD25+, FoxP3+} [decidual microenvironment]
6. Tregs {CD4+, CD25+, FoxP3+} [decidual microenvironment] leads to TGFB1 [decidual microenvironment]
7. TGFB1 [decidual microenvironment] binds TGFBR2 [dnk cell] (PMID 38009061)
8. CD4 [decidual microenvironment] -- Tregs {CD4+, CD25+, FoxP3+} [decidual microenvironment]
9. dNK cells {CD56+, CD16-} [decidual microenvironment] leads to TGFB1 [decidual microenvironment] (PMID 31681264)
10. CD14 [decidual microenvironment] -- Decidual Macrophages {CD14+} [decidual microenvironment]
11. DSCs [decidual microenvironment] leads to TGFB1 [decidual microenvironment] (PMID 34049032)
12. Decidual Macrophages {CD14+} [decidual microenvironment] leads to TGFB1 [decidual microenvironment] (PMID 38009061)
13. Endovascular EVTs [decidual microenvironment] leads to TGFB1 [decidual microenvironment] (PMID 32291850)
14. TGFBR1 [dnk cell] modifies TGFBR1 {P at Ser165} [dnk cell] (stimulated by TGFBR2 [dnk cell]; PMID 38009061)
15. TGFBR1 {P at Ser165} [dnk cell] modifies proteinogenic amino-acid residues [dnk cell] (catalysed by SMAD7:SMURF2 complex; PMID 22992590)
16. (SMAD2, SMAD3) modifies (SMAD2 {P}, SMAD3 {P}) (stimulated by TGFBR1 {P at Ser165} [dnk cell]; PMID 38009061)
17. (SMAD2 {P}, SMAD3 {P}) binds SMAD4:SMAD3 {P at Ser423}:SMAD2 {P at Ser465} complex (bound by SMAD4 [dnk cell]; PMID 40119192)
18. SMAD4:SMAD3 {P at Ser423}:SMAD2 {P at Ser465} complex leads to SMAD2 {P at Ser465}:SMAD4:SMAD3 {P at Ser423} complex (Nuclear Translocation)
19. SMAD2 {P at Ser465}:SMAD4:SMAD3 {P at Ser423} complex stimulates (CD9, ITGA1, KIR2DL4 (KIR2DL1), ITGAE) (PMID 17360654, 20540115, 23487420)
20. (CD9, ITGA1, KIR2DL4 (KIR2DL1), ITGAE) stimulates [CD56bright tolerogenic dNK phenotype] [dnk cell]
21. SMAD7 [dnk cell] inhibits TGFBR1 {P at Ser165} [dnk cell] (PMID 22992590)
22. SMAD7 [dnk cell] binds SMAD7:SMURF2 complex (bound by SMURF2 [dnk cell]; PMID 11163210)
23. SMAD7 [dnk cell] inhibits SMAD4:SMAD3 {P at Ser423}:SMAD2 {P at Ser465} complex (PMID 11163210)
24. (IFNG, FCGR3A (CD16), KLRK1) stimulates [Cytotoxicity] [dnk cell] (inhibited by SMAD2 {P at Ser465}:SMAD4:SMAD3 {P at Ser423} complex; PMID 18768831)
25. [Cytotoxicity] [dnk cell] leads to [Reduced Cytotoxicity] [dnk cell] (dashed line)
26. [Reduced Cytotoxicity] [dnk cell] stimulates CXCL10 [dnk cell]
27. [Reduced Cytotoxicity] [dnk cell] stimulates VEGFC [dnk cell]
28. [Reduced Cytotoxicity] [dnk cell] stimulates PLGF [dnk cell]
29. [Reduced Cytotoxicity] [dnk cell] stimulates ANGPT1 [dnk cell]
30. [Reduced Cytotoxicity] [dnk cell] stimulates ANGPT2 [dnk cell]
31. [Reduced Cytotoxicity] [dnk cell] stimulates CXCL8 [dnk cell]
32. CXCL10 [dnk cell] stimulates [Trophoblast invasion] (PMID 16892062)
33. [Trophoblast invasion] leads to cell
34. VEGFC [dnk cell] stimulates [Spiral Artery Remodeling] (PMID 16816146)
35. PLGF [dnk cell] stimulates [Spiral Artery Remodeling] (PMID 16816146)
36. ANGPT1 [dnk cell] stimulates [Spiral Artery Remodeling] (PMID 16816146)
37. ANGPT2 [dnk cell] stimulates [Spiral Artery Remodeling] (PMID 16816146)
38. CXCL8 [dnk cell] stimulates [Trophoblast invasion] (PMID 16892062)
39. CD16 bright (FCGR3A) -- pNK cell {CD16+, CD56+}
40. NCAM1 -- pNK cell {CD16+, CD56+}
41. pNK cell {CD16+, CD56+} is converted to dNK cell {CD16-, CD56+} (promoted by [CD56bright tolerogenic dNK phenotype] [dnk cell])
42. NCAM1 -- dNK cell {CD16-, CD56+}

Also drawn, without a connecting line: Cell type; Protein; Metabolite; Available State; Unavailable State

Members (25): SMAD2, CD9, ITGA1, SMAD4, ANGPT1, CXCL8, TGFB1, SMAD3, KIR2DL1, CXCL10, IFNG, SMURF2, FCGR3A, ITGAE, CD4, KLRK1, NCAM1, CD14, TGFBR2, TGFBR1, SMAD7, ANGPT2, VEGFC, IL2RA, FOXP3

Compounds: proteinogenic amino-acid residues (CHEBI:33700), Metabolite

Pathway name: TGF-β1/SMAD2/3 signalling in decidual NK cells at the fetal-maternal interface
Sus scrofa pathway, WikiPathways WP5637
This pathway was inferred from Homo sapiens pathway WP5637.gpml (WP5637_r20261122121913) with a 87.0% conversion rate.

This pathway provides an overview of TGFB1 signalling on dNK cells with downstream effects of phenotypic conversion, suppressed cytotoxicity, and stimulation of processes such as trophoblast invasion and spiral artery remodeling as a result of the signalling. Within the dNK cells an inhibitory feedback loop of the TGF-B signalling is also occurring as a result of the protein SMAD7 binding to TGFBR1 preventing its phosphorylation, and SMURF2 which catalyses the ubiquitination of TGFBR1. Following activation of TGFBR2, TGFBR1 is phosphorylated and triggers the phosphorylation of SMAD2 and SMAD3 which bind to SMAD4 forming a complex following the phosphorylation. The SMAD2/3:4 complex then translocates to the nucleus where work is done to suppress the activation of proteins FCGR3A (aka CD16), IFNG, and NKG2D which usually give NK cells their cytotoxic phenotype. 
The complex also works to activate transcription of genes translating CD103, CD49A, KIR2DL4, and CD9 which work to promote a tolerogenic phenotypic conversion/differentiation of NK cells within the decidua from CD16+ to CD16-. The suppressed cytotoxicity triggered by the complex allows for the activation of cytokines  such as IL8, CXCL10 which stimulate trophoblast invasion and factors such as VEGFC, PLGF, ANGPT1, and ANGPT2 which stimulate the spiral artery remodelling.

Linked pathways: Cytotoxicity; Trophoblast invasion; Reduced Cytotoxicity; CD56bright tolerogenic dNK phenotype; Spiral Artery Remodeling; Functional Outcome
Diagram labels: Legend; Decidual Microenvironment; Protein Complex; dNK cell; Nucleus
Notes on components:
- Decidual Macrophages {CD14+}: "decidual resident macrophage" http://purl.obolibrary.org/obo/CL_4033088 ; "leukocyte" http://purl.obolibrary.org/obo/CL_0000738; "eukaryotic cell" http://purl.obolibrary.org/obo/CL_0000255
- DSCs: "decidual cell" http://purl.obolibrary.org/obo/CL_2000002 ; "stromal cell" http://purl.obolibrary.org/obo/CL_0000499 ; "eukaryotic cell" http://purl.obolibrary.org/obo/CL_0000255
- Endovascular EVTs: "endovascular extravillous trophoblast cell" http://purl.obolibrary.org/obo/CL_4033063; "trophoblast cell" http://purl.obolibrary.org/obo/CL_0000351; "eukaryotic cell" http://purl.obolibrary.org/obo/CL_0000255
- Tregs {CD4+, CD25+, FoxP3+}: "natural T-regulatory cell" http://purl.obolibrary.org/obo/CL_0000903; "regulatory T cell" http://purl.obolibrary.org/obo/CL_0000815; "eukaryotic cell" http://purl.obolibrary.org/obo/CL_0000255
- dNK cells {CD56+, CD16-}: "decidual natural killer cell" http://purl.obolibrary.org/obo/CL_0002343; "uterine natural killer cell" http://purl.obolibrary.org/obo/CL_4052028; "eukaryotic cell" http://purl.obolibrary.org/obo/CL_0000255
- pNK cell {CD16+, CD56+}: "CD16-positive, CD56-dim natural killer cell" http://purl.obolibrary.org/obo/CL_0000939; "leukocyte" http://purl.obolibrary.org/obo/CL_0000738; "eukaryotic cell" http://purl.obolibrary.org/obo/CL_0000738
- dNK cell {CD16-, CD56+}: "decidual natural killer cell" http://purl.obolibrary.org/obo/CL_0002343; "uterine natural killer cell" http://purl.obolibrary.org/obo/CL_4052028; "eukaryotic cell" http://purl.obolibrary.org/obo/CL_0000255
Literature for components:
- Decidual Macrophages {CD14+}: PMID 38009061
- DSCs: PMID 34049032
- Endovascular EVTs: PMID 32291850
- dNK cells {CD56+, CD16-}: PMID 31681264
- FOXP3: PMID 25023688
- dNK cell {CD16-, CD56+}: PMID 31681264
References:
- Allan DS et al. (2010) TGF-β affects development and differentiation of human natural killer cell subsets. Eur J Immunol. PMID 20540115
- Lockwood CJ et al. (2013) Decidual cell regulation of natural killer cell-recruiting chemokines: implications for the pathogenesis and prediction of preeclampsia. Am J Pathol. PMID 23973270
- Wang H et al. (2016) Role of decidual CD14(+) macrophages in the homeostasis of maternal-fetal interface and the differentiation capacity of the cells during pregnancy and parturition. Placenta. PMID 26907385
- Yang F et al. (2019) Dynamic Function and Composition Changes of Immune Cells During Normal and Pathological Pregnancy at the Maternal-Fetal Interface. Front Immunol. PMID 31681264
- Keskin DB et al. (2007) TGFbeta promotes conversion of CD16+ peripheral blood NK cells into CD16- NK cells with similarities to decidual NK cells. Proc Natl Acad Sci U S A. PMID 17360654
- Kavsak P et al. (2000) Smad7 binds to Smurf2 to form an E3 ubiquitin ligase that targets the TGF beta receptor for degradation. Mol Cell. PMID 11163210
- Sharma S (2014) Natural killer cells and regulatory T cells in early pregnancy loss. Int J Dev Biol. PMID 25023688
- Lindau R et al. (2021) Decidual stromal cells support tolerance at the human foetal-maternal interface by inducing regulatory M2 macrophages and regulatory T-cells. J Reprod Immunol. PMID 34049032
- Trotta R et al. (2008) TGF-beta utilizes SMAD3 to inhibit CD16-mediated IFN-gamma production and antibody-dependent cellular cytotoxicity in human NK cells. J Immunol. PMID 18768831
- Massagué J (2012) TGFβ signalling in context. Nat Rev Mol Cell Biol. PMID 22992590
- Hanna J et al. (2006) Decidual NK cells regulate key developmental processes at the human fetal-maternal interface. Nat Med. PMID 16892062
- Rea A et al. (2025) Enhancing human NK cell antitumor function by knocking out SMAD4 to counteract TGFβ and activin A suppression. Nat Immunol. PMID 40119192
- Ma Y et al. (2020) Placental endovascular extravillous trophoblasts (enEVTs) educate maternal T-cell differentiation along the maternal-placental circulation. Cell Prolif. PMID 32291850
- Lash GE et al. (2006) Expression of angiogenic growth factors by uterine natural killer cells during early pregnancy. J Leukoc Biol. PMID 16816146
- Cerdeira AS et al. (2013) Conversion of peripheral blood NKcells to a decidual NK-like phenotype by a cocktail of defined factors. J Immunol. PMID 23487420
- Parks SE et al. (2023) Endometrial TGFβ signaling fosters early pregnancy development by remodeling the fetomaternal interface. Am J Reprod Immunol. PMID 38009061
- Adam Yalin et al. (2024) Natural killer cell function is regulated by TGF-β signaling in pregnancy and tumor progression https://www.biorxiv.org/content/10.1101/2024.09.18.613652v1.